One subsystem of Gut microbiome atlas model msp_0508, a genome-scale metabolic model of unclassified Bacteroidales (metagenomic species pangenome msp_0508): 10 reactions.
The model file names no subsystems; reactions are grouped by the subsystem or pathway that their identifiers have in BiGG, VMH, KEGG or MetaCyc, so a group may be only a fragment of its pathway.

reaction | equation | compartment | EC | gene rule | PMID
3-Oxopropanoate:NADP+ oxidoreductase (decarboxylating, | NADP + CoA + 3-Oxopropanoate => NADPH + H+ + Malonyl-CoA | cytosol | 1.2.1.18 | - | -
Propinol adenylate:CoA ligase (AMP-forming) | CoA + Propionyladenylate => AMP + Propionyl-CoA | cytosol | 6.2.1.1, 6.2.1.17 | - | -
acetyl-CoA:phosphate acetyltransferase | Phosphate + H+ + Propionyl-CoA <=> CoA + Propionyl phosphate | cytosol | 2.3.1.8 | - | -
ATP:acetate phosphotransferase | ADP + Propionyl phosphate => ATP + H+ + Propionate | cytosol | 2.7.2.1, 2.7.2.15 | - | -
2-Methylcitrate oxaloacetate-lyase | H2O + Oxaloacetate + Propionyl-CoA => CoA + H+ + 2-Methylcitrate | cytosol | 2.3.3.5, 4.1.3.31 | - | -
Glycerone-phosphate phospho-lyase | Glycerone-phosphate => Phosphate + H+ + 2-Oxopropanal | cytosol | 4.2.3.3 | - | -
Propanoate:CoA ligase (AMP-forming) | PPi + Propionyladenylate => ATP + H+ + Propionate | cytosol | 6.2.1.1, 6.2.1.17 | - | -
Acetoacetyl-CoA:acetate CoA-transferase | Acetate + Acetoacetyl-CoA <=> Acetyl-CoA + Acetoacetate | cytosol | 2.8.3.8 | - | -
3-Oxopropanoate:NAD+ oxidoreductase (decarboxylating, | NAD + CoA + 3-Oxo-2-methylpropanoate => NADH + H+ + L-methylmalonyl-CoA | cytosol | 1.2.1.18 | - | -
Acetyl-CoA:formate C-acetyltransferase | CoA + 2-Oxobutyrate => Formate + Propionyl-CoA | cytosol | 2.3.1.54 | - | -

Subsystem: Propanoate metabolism